A KEGG organism pathway
Organism: Anastrepha ludens (Mexican fruit fly) (Eukaryotes > Animals > Insects > Diptera)
The steps and any description are KEGG's general ones. This genome's genes are matched to them by orthology.

Interactions and regulation (reference wiring, genes placed by orthology):
  128856513 [NRCAM] binds 128856513 [NRCAM].
  128856513 [NRCAM] activates PlexA and 128869480 [ANK2].
  128869480 [ANK2] binds kst/beta-Spec/alpha-Spec.
  Fak activates Src64B.
  Src64B activates Rho1.
  128857452 [NTN1]/128857453 [NTN1]/128857456 [NTN1] binds unc-5.
  unc-5 activates csw.
  Src64B activates unc-5 by phosphorylation.
  Fak activates unc-5 by phosphorylation.
  Pak3/Pak activates Cdc42 and Mtl group (Mtl, Rac1, Rac2, RhoL).
  sl activates D-myo-Inositol 1,4,5-trisphosphate.
  cno activates Rap1.
  PDZ-GEF activates Rap1.
  sli binds robo1.
  robo1 activates 128866437 [SRGAP] and Abl.
  robo1 inhibits Akt.
  Abl inhibits arm by phosphorylation.
  128866437 [SRGAP] inhibits Cdc42 and Rho1.
  Akt inhibits sgg by phosphorylation.
  sgg inhibits arm by phosphorylation.
  Magi activates Rap1.
  128866437 [SRGAP] inhibits the complex of zip + sqh/Mlc-c.
  The complex of WASp + Pak3 group (Pak3, Pak, 128859150 [PAK5], 128859158 [PAK5]) activates 128854910 [ACTB_G1] group (128854910 [ACTB_G1], 128856877 [ACTB_G1], 128857310 [ACTB_G1], 128862125 [ACTB_G1], 128868764 [ACTB_G1]).
  cora binds alpha-Spec.
  Cdc42 activates IRSp53.
  IRSp53 indirectly activates 128854910 [ACTB_G1] group.
  Pax inhibits Arf51F.
  Arf51F activates Mtl group.
  Lar binds Lar.
  Lar activates Liprin-alpha and 128855258 [CASK]/128855259 [CASK].
  Liprin-alpha activates Grip.
  kek3 binds Lar.
  sns binds sns and kirre/rst.
  kirre/rst activates pyd, dock, the complex of baz + par-6 + aPKC and 128855258 [CASK]/128855259 [CASK].
  dock indirectly activates WASp.
  WASp indirectly activates Arpc5 group (Arpc5, Arpc4, Arpc3A, Arpc1, Arp3, Arp2, Arpc2).
  Arpc5 group activates 128854910 [ACTB_G1] group.
  pyd indirectly activates Magi.
  Magi activates 128854910 [ACTB_G1] group.
  sns activates pyd, dock and the complex of baz + par-6 + aPKC.
  kirre/rst binds sns and kirre/rst.
  Rho1 group (Rho1, Mtl, Rac1, Rac2, RhoL) indirectly activates Fak, Pax and 128867247 [MYLK].
  Rho1 group activates Actn.
  Actn binds 128854910 [ACTB_G1] group.
  128865747 [PRKCA] group (128865747 [PRKCA], 128865974 [PRKCA], 128866835 [PRKCA], 128867229 [PRKCA], 128867666 [PRKCA], 128868721 [PRKCA]) indirectly activates p38b/128855174 [P38], bsk and rl.
  Dok indirectly activates vap.
  cno activates Actn, CAP, Vinc and Cdc42.
  Actn activates 128854910 [ACTB_G1] group.
  CAP activates 128854910 [ACTB_G1] group.
  Vinc activates 128854910 [ACTB_G1] group.
  128855258 [CASK]/128855259 [CASK] indirectly activates 128854910 [ACTB_G1] group.
  vari indirectly activates 128854910 [ACTB_G1] group.
  sl indirectly activates Calcium cation.
  sl indirectly activates rl.
  cora indirectly activates 128854910 [ACTB_G1] group.
  drk indirectly activates Pi3K21B/Pi3K92E.
  Pi3K21B/Pi3K92E indirectly activates Akt.
  Vav indirectly activates sl.
  Pi3K21B/Pi3K92E indirectly activates Pdk1.
  Pdk1 indirectly activates Akt.

Genes:
  128856513: neuroglian [K06756]
  128869480: ankyrin-3 isoform X1 [K09255]
  alpha-Spec (128861454): spectrin alpha chain isoform X1 [K06114]
  beta-Spec (128858129): spectrin beta chain isoform X1 [K06115]
  kst (128861185): spectrin beta chain, non-erythrocytic 5 isoform X1 [K06115]
  128854910: actin-3, muscle-specific [K05692]
  128856877: actin-5, muscle-specific [K05692]
  128857310: actin, cytoplasmic A3a [K05692]
  128862125: actin, indirect flight muscle [K05692]
  128868764: actin-2, muscle-specific [K05692]
  PlexA (128869325): plexin-A2 isoform X1 [K06820]
  128856352: tubulin alpha-1D chain [K07374]
  alphaTub67C (128862545): tubulin alpha-4 chain [K07374]
  alphaTub84B (128871627): tubulin alpha-1 chain [K07374]
  betaTub97EF (128855415): tubulin beta chain [K07375]
  betaTub85D (128856100): tubulin beta-2 chain [K07375]
  betaTub65B (128857836): beta-Tubulin at 65B [K07375]
  betaTub56D (128865795): tubulin beta-1 chain [K07375]
  betaTub60D (128865889): tubulin beta-3 chain [K07375]
  Cad96Ca (128871884): tyrosine kinase receptor Cad96Ca [K04362; EC 2.7.10.1]
  cora (128868038): protein 4.1 homolog isoform X1 [K23961]
  Fas2 (128858773): fasciclin-2 isoform X1 [K06491]
  Appl (128857743): amyloid-beta-like protein [K04520]
  Nrx-IV (128859899): neurexin-4 isoform X1 [K07380]
  shaker (128857441): potassium voltage-gated channel protein Shaker [K04874]
  128858912: dynein light chain 1, cytoplasmic [K10418]
  128857452: netrin-A-like [K06843]
  128857453: netrin-B-like [K06843]
  128857456: netrin-B-like [K06843]
  Fak (128865789): focal adhesion kinase 1 isoform X1 [K05725; EC 2.7.10.2]
  Src64B (128859582): tyrosine-protein kinase Src64B [K05704; EC 2.7.10.2]
  Rho1 (128866403): ras-like GTP-binding protein Rho1 [K04513]
  Pak3 (128868793): serine/threonine-protein kinase PAK 3 [K04409; EC 2.7.11.1]
  Pak (128871719): serine/threonine-protein kinase Pak isoform X1 [K04409; EC 2.7.11.1]
  Cdc42 (128859133): cdc42 homolog [K04393]
  Mtl (128854781): ras-related C3 botulinum toxin substrate 1 [K04392]
  Rac1 (128859557): ras-related protein Rac1 [K04392]
  Rac2 (128861535): ras-related protein Rac1 [K04392]
  RhoL (128871658): ras-like GTP-binding protein RhoL [K04392]
  sl (128858494): 1-phosphatidylinositol 4,5-bisphosphate phosphodiesterase gamma-1 [K01116; EC 3.1.4.11]
  unc-5 (128866938): netrin receptor unc-5 [K07521]
  csw (128859056): tyrosine-protein phosphatase corkscrew isoform X1 [K07293; EC 3.1.3.48]
  sli (128865685): LOW QUALITY PROTEIN: protein slit [K06839]
  robo1 (128867648): protein sax-3 [K06754]
  128866437: SLIT-ROBO Rho GTPase-activating protein 1-like isoform X1 [K07526]
  Abl (128861479): tyrosine-protein kinase Abl isoform X1 [K06619; EC 2.7.10.2]
  Akt (128869197): RAC serine/threonine-protein kinase [K04456; EC 2.7.11.1]
  sgg (128859184): protein kinase 3 isoform X1 [K03083; EC 2.7.11.26]
  arm (128857260): armadillo segment polarity protein isoform X1 [K02105]
  128865872: CDK5 and ABL1 enzyme substrate 1 isoform X1 [K28621]
  sns (128868663): nephrin isoform X1 [K24496]
  WASp (128855628): actin nucleation-promoting factor WASL [K23612]
  128859150: serine/threonine-protein kinase PAK mbt-like [K05736; EC 2.7.11.1]
  128859158: serine/threonine-protein kinase PAK mbt-like [K05736; EC 2.7.11.1]
  zip (128868050): myosin heavy chain, non-muscle isoform X1 [K10352]
  sqh (128858123): myosin regulatory light chain sqh [K12757]
  Mlc-c (128867688): myosin-2 essential light chain isoform X1 [K12751]
  IRSp53 (128861012): uncharacterized protein LOC128861012 isoform X1 [K05627]
  Pax (128864973): leupaxin isoform X1 [K05760]
  Arf51F (128867046): ADP-ribosylation factor 6 [K07941]
  kirre (128858470): irregular chiasm C-roughest protein [K25874]
  rst (128858472): irregular chiasm C-roughest protein [K25874]
  pyd (128867065): uncharacterized protein LOC128867065 isoform X1 [K05701]
  Magi (128865721): membrane-associated guanylate kinase, WW and PDZ domain-containing protein 1 isoform X1 [K05631]
  dock (128865335): cytoplasmic protein NCK1 isoform X1 [K19862]
  Arp2 (128857265): actin-related protein 2 isoform X1 [K17260]
  Arp3 (128860434): actin-related protein 3 [K18584]
  Arpc1 (128863880): actin-related protein 2/3 complex subunit 1A-B [K05757]
  Arpc2 (128863567): actin-related protein 2/3 complex subunit 2 [K05758]
  Arpc3A (128865070): actin-related protein 2/3 complex subunit 3 [K05756]
  Arpc4 (128863935): actin-related protein 2/3 complex subunit 4 [K05755]
  Arpc5 (128864183): actin-related protein 2/3 complex subunit 5 [K05754]
  baz (128857913): partitioning defective 3 homolog isoform X1 [K04237]
  par-6 (128857784): partitioning defective protein 6 [K06093]
  aPKC (128865871): uncharacterized protein LOC128865871 isoform X1 [K06069; EC 2.7.11.13]
  128855258: peripheral plasma membrane protein CASK isoform X1 [K06103; EC 2.7.11.1]
  128855259: peripheral plasma membrane protein CASK-like isoform X1 [K06103; EC 2.7.11.1]
  128865747: protein kinase C, brain isozyme-like isoform X1 [K02677; EC 2.7.11.13]
  128865974: protein kinase C, brain isozyme isoform X1 [K02677; EC 2.7.11.13]
  128866835: protein kinase C, eye isozyme-like [K02677; EC 2.7.11.13]
  128867229: protein kinase C, brain isozyme-like [K02677; EC 2.7.11.13]
  128867666: protein kinase C, eye isozyme-like [K02677; EC 2.7.11.13]
  128868721: protein kinase C, brain isozyme-like isoform X1 [K02677; EC 2.7.11.13]
  128855174: mitogen-activated protein kinase p38a [K04441; EC 2.7.11.24]
  p38b (128862965): mitogen-activated protein kinase p38b [K04441; EC 2.7.11.24]
  bsk (128863392): stress-activated protein kinase JNK [K04440; EC 2.7.11.24]
  rl (128864464): mitogen-activated protein kinase ERK-A [K04371; EC 2.7.11.24]
  128867247: death-associated protein kinase related [K00907; EC 2.7.11.18]
  Actn (128858145): alpha-actinin, sarcomeric isoform X1 [K05699]
  Dok (128858596): uncharacterized protein LOC128858596 [K20234]
  vap (128859235): ras GTPase-activating protein 1 isoform X1 [K04352]
  Pi3K92E (128856121): phosphatidylinositol 4,5-bisphosphate 3-kinase catalytic subunit delta isoform [K00922; EC 2.7.1.153]
  Pi3K21B (128863125): phosphatidylinositol 3-kinase regulatory subunit gamma [K02649]
  drk (128868566): growth factor receptor-bound protein 2 isoform X1 [K04364]
  Pdk1 (128860841): 3-phosphoinositide-dependent protein kinase 1 isoform X1 [K06276; EC 2.7.11.1]
  128857057: integrin beta-PS-like [K05719]
  mys (128857060): integrin beta-PS isoform X1 [K05719]
  cno (128867410): afadin isoform X1 [K05702]
  PDZ-GEF (128865301): rap guanine nucleotide exchange factor 2 isoform X1 [K08018]
  Rap1 (128861384): ras-related protein Rap1 [K04353]
  Lar (128865100): tyrosine-protein phosphatase Lar isoform X1 [K05695; EC 3.1.3.48]
  kek3 (128864452): uncharacterized protein LOC128864452 [K07523]
  Nlg3 (128862377): neuroligin-4, X-linked [K07378]
  128863080: neuroligin 4-like isoform X1 [K07378]
  Liprin-alpha (128865356): liprin-alpha-1 isoform X1 [K26226]
  Grip (128857167): glutamate receptor-interacting protein 2 isoform X1 [K20251]
  mim (128865694): mucin-2 isoform X1 [K20128]
  CAP (128868776): uncharacterized protein LOC128868776 isoform X1 [K06086]
  Vinc (128859122): vinculin [K05700]
  vari (128863192): protein PALS2 [K28619]
  Vav (128857403): protein vav isoform X1 [K05730]
  Arr2 (128861060): phosrestin-1 [K13805]
  Dsor1 (128858336): dual specificity mitogen-activated protein kinase kinase dSOR1 isoform X1 [K04368; EC 2.7.12.2]
  Traf6 (128859077): TNF receptor-associated factor 6 isoform X1 [K03175; EC 2.3.2.27]

This pathway is IgSF CAM signaling - Anastrepha ludens (Mexican fruit fly).
KEGG pathway alud04517
